Sucrose metabolism in Vagococcus salmoninarum

Class: Glycan biosynthesis. Proteins placed by automatic annotation (unreviewed entries).

Other members. Genes: CBF35_01010 (A0A429ZVW0)
